Fructose and mannose metabolism - Cellulomonas iranensis
KEGG pathway cira00051
Organism: Cellulomonas iranensis (Prokaryotes > Bacteria > Actinomycetota > Cellulomonas)
Genes are placed on KEGG's reference pathway by orthology. The organism may not use every step.
Class: Metabolism > Carbohydrate metabolism

[GDP-Man biosynthesis, Fru-6P => GDP-Man (module M01000, complete in this genome)]
1. D-Fructose 6-phosphate <=> D-Mannose 6-phosphate. D-Mannose 6-phosphate <=> D-Fructose 6-phosphate (R00772, EC 5.3.1.8). Catalysed by mannose-6-phosphate isomerase: manA (LFM56_06115).
2. D-Mannose 6-phosphate <=> D-Mannose 1-phosphate (R01818, EC 5.4.2.8). Catalysed by phosphomannomutase: LFM56_13245.
3. D-Mannose 1-phosphate => GDP-mannose. GTP + D-Mannose 1-phosphate <=> Diphosphate + GDP-mannose (R00885, EC 2.7.7.13). Catalysed by mannose-1-phosphate guanylyltransferase: LFM56_13305.

[GDP-L-Fuc biosynthesis, GDP-Man => GDP-L-Fuc (module M01016, complete in this genome)]
1. GDP-mannose => GDP-4-dehydro-6-deoxy-D-mannose. GDP-mannose <=> GDP-4-dehydro-6-deoxy-D-mannose + H2O (R00888, EC 4.2.1.47). Catalysed by GDPmannose 4,6-dehydratase: gmd (LFM56_13880).
2. GDP-4-dehydro-6-deoxy-D-mannose => GDP-L-fucose. GDP-L-fucose + NADP+ <=> GDP-4-dehydro-6-deoxy-D-mannose + NADPH + H+ (R05692, EC 1.1.1.271). Catalysed by GDP-L-fucose synthase: LFM56_13930.

[Further reactions]
* D-Fructose => D-Fructose 6-phosphate. ATP + D-Fructose <=> ADP + D-Fructose 6-phosphate (R00760, EC 2.7.1.4). Catalysed by fructokinase: LFM56_13530.
* D-Fructose 6-phosphate => D-Fructose 1,6-bisphosphate. ATP + D-Fructose 6-phosphate <=> ADP + D-Fructose 1,6-bisphosphate (R00756, EC 2.7.1.11). Catalysed by ATP-dependent phosphofructokinase / diphosphate-dependent phosphofructokinase: LFM56_00610, LFM56_08245.
* D-Fructose 6-phosphate <=> D-Fructose 1,6-bisphosphate. Diphosphate + D-Fructose 6-phosphate <=> Orthophosphate + D-Fructose 1,6-bisphosphate (R00764, EC 2.7.1.90). Catalysed by diphosphate-dependent phosphofructokinase: LFM56_07645; ATP-dependent phosphofructokinase / diphosphate-dependent phosphofructokinase: LFM56_00610, LFM56_08245.
* D-Fructose 1,6-bisphosphate <=> D-Glyceraldehyde 3-phosphate. D-Fructose 1,6-bisphosphate <=> Glycerone phosphate + D-Glyceraldehyde 3-phosphate (R01068, EC 4.1.2.13). Catalysed by fructose-bisphosphate aldolase, class II: fbaA (LFM56_03250).
* D-Glyceraldehyde 3-phosphate <=> Glycerone phosphate (R01015, EC 5.3.1.1). Catalysed by triosephosphate isomerase (TIM): tpiA (LFM56_08345).
* D-Fructose 1-phosphate <=> Glycerone phosphate + D-Glyceraldehyde (R02568, EC 4.1.2.13). Catalysed by fructose-bisphosphate aldolase, class II: fbaA.
* D-Fructose 1-phosphate => D-Fructose 1,6-bisphosphate. ATP + D-Fructose 1-phosphate <=> ADP + D-Fructose 1,6-bisphosphate (R13203, EC 2.7.1.56). Catalysed by 1-phosphofructokinase: pfkB (LFM56_05125).
* D-Fructose => D-Fructose 1-phosphate. Protein N(pi)-phospho-L-histidine + D-Fructose <=> Protein histidine + D-Fructose 1-phosphate (R03232, EC 2.7.1.202). Catalysed by fructose PTS system EIIA component: LFM56_05130; fructose PTS system EIIBC or EIIC component: LFM56_05135.
* 1,4-beta-D-Mannan => D-Mannose. 1,4-beta-D-Mannan + (n-1) H2O <=> n D-Mannose (R01332, EC 3.2.1.78). Catalysed by mannan endo-1,4-beta-mannosidase: LFM56_04035.
* alpha-D-Glucose <=> D-Fructose (R00878, EC 5.3.1.5). Catalysed by xylose isomerase: xylA (LFM56_15245).
* D-Sorbitol => alpha-D-Glucose. D-Sorbitol + Oxygen <=> alpha-D-Glucose + Hydrogen peroxide (R11620, EC 1.1.3.41). Catalysed by alditol oxidase: LFM56_13670.
* D-Allose 6-phosphate <=> D-Allulose 6-phosphate (R09030, EC 5.3.1.6). Catalysed by ribose 5-phosphate isomerase B: LFM56_11295, LFM56_17080.
* L-Fucose => L-Fucono-1,5-lactone. L-Fucose + NAD+ <=> L-Fucono-1,5-lactone + NADH + H+ (R08926, EC 1.1.1.122). Catalysed by D-threo-aldose 1-dehydrogenase: LFM56_00690.
* L-Fucono-1,5-lactone => L-Fuconate. L-Fucono-1,5-lactone + H2O <=> L-Fuconate (R10689, EC 3.1.1.120). Catalysed by L-fucono-1,5-lactonase: LFM56_03000.
* Mannitol => D-Mannitol 1-phosphate. Protein N(pi)-phospho-L-histidine + Mannitol <=> Protein histidine + D-Mannitol 1-phosphate (R02704, EC 2.7.1.197). Catalysed by mannitol PTS system EIIA component: LFM56_05115; mannitol PTS system EIICBA or EIICB component: LFM56_05110.

[Modules complete in this genome]
* GDP-L-Fuc biosynthesis, GDP-Man => GDP-L-Fuc (M01016)
* GDP-Man biosynthesis, Fru-6P => GDP-Man (M01000)
